# hormone metabolism > brassinosteroid > synthesis-degradation > BRs

Organism: Physcomitrium patens
Source: MapMan bin assignment (MapMan 3, cosmoss V1.6)

hormone metabolism > brassinosteroid > synthesis-degradation > BRs > DET2 (5):
Pp1s53_234V6.1, Pp1s117_94V6.1, Pp1s30_213V6.2, Pp1s30_213V6.1, Pp1s340_21V6.1

hormone metabolism > brassinosteroid > synthesis-degradation > BRs > DWF4 (8):
- Pp1s24_262V6.1
- Pp1s281_82V6.1
- Pp1s281_82V6.2
- Pp1s281_82V6.3
- Pp1s281_82V6.4
- Pp1s281_82V6.5
- Pp1s281_82V6.6
- Pp1s83_58V6.1

hormone metabolism > brassinosteroid > synthesis-degradation > BRs > CPD (8):
- Pp1s24_262V6.1
- Pp1s281_82V6.1
- Pp1s281_82V6.2
- Pp1s281_82V6.3
- Pp1s281_82V6.4
- Pp1s281_82V6.5
- Pp1s281_82V6.6
- Pp1s83_58V6.1

hormone metabolism > brassinosteroid > synthesis-degradation > BRs > BR6OX (1):
Pp1s317_26V6.1

hormone metabolism > brassinosteroid > synthesis-degradation > BRs > metabolic regulation (7):
Pp1s136_35V6.1, Pp1s155_12V6.1, Pp1s178_84V6.1, Pp1s186_41V6.1, Pp1s22_14V6.1, Pp1s235_95V6.1, Pp1s28_409V6.1

hormone metabolism > brassinosteroid > synthesis-degradation > BRs > other (1):
Pp1s317_26V6.1

Identifier: 17.3.1.1
Parent bin: hormone metabolism > brassinosteroid > synthesis-degradation
Child terms with annotated genes: hormone metabolism > brassinosteroid > synthesis-degradation > BRs > DET2 (5); hormone metabolism > brassinosteroid > synthesis-degradation > BRs > DWF4 (8); hormone metabolism > brassinosteroid > synthesis-degradation > BRs > CPD (8); hormone metabolism > brassinosteroid > synthesis-degradation > BRs > BR6OX (1); hormone metabolism > brassinosteroid > synthesis-degradation > BRs > metabolic regulation (7); hormone metabolism > brassinosteroid > synthesis-degradation > BRs > other (1)
